D-gluconate degradation in Pseudocercospora fijiensis CIRAD86

Class: Carbohydrate acid metabolism. Proteins placed by automatic annotation (unreviewed entries).

Member: gluconokinase (EC 2.7.1.12). Genes: MYCFIDRAFT_26080 (N1Q6D1)
  D-gluconate + ATP = 6-phospho-D-gluconate + ADP + H(+) [RHEA:19433]
